Pentose phosphate pathway in Labrys KNU-23

Genome GCF_008330945.1 (Alphaproteobacteria); 8 of 8 orthologous groups present.

- Zwf, Glucose-6-phosphate dehydrogenase (COG0364; EC 1.1.1.49): FZC33_RS14910 (WP_149251770.1, 458 aa), FZC33_RS17785 (WP_149252265.1, 491 aa), FZC33_RS34185 (WP_149255200.1, 506 aa)
- Pgl, 6-phosphogluconolactonase (COG0363; EC 3.1.1.31): FZC33_RS34180 (WP_149255199.1, 241 aa)
- Gnd, 6-phosphogluconate dehydrogenase (COG0362; EC 1.1.1.44): FZC33_RS27145 (WP_149253964.1, 474 aa)
- Rpe, Ribulose-5-phosphate 3-epimerase (COG0036; EC 5.1.3.1): FZC33_RS10370 (WP_149250965.1, 227 aa), FZC33_RS20090 (WP_149252684.1, 234 aa), FZC33_RS32040 (WP_149254823.1, 223 aa)
- RpiA, Ribose 5-phosphate isomerase A (COG0120; EC 5.3.1.6): FZC33_RS06935 (WP_149250210.1, 235 aa), FZC33_RS30135 (WP_149254499.1, 232 aa)
- RpiB, Ribose 5-phosphate isomerase B (COG0698; EC 5.3.1.6): FZC33_RS03455 (WP_149249587.1, 145 aa), FZC33_RS06370 (WP_149250112.1, 151 aa)
- TktA, Transketolase (COG0021; EC 2.2.1.1): FZC33_RS10395 (WP_149250970.1, 672 aa), FZC33_RS16115 (WP_149251979.1, 662 aa), FZC33_RS16685 (WP_149252078.1, 674 aa)
- TalB, Transaldolase (COG0176; EC 2.2.1.2): FZC33_RS29530 (WP_149254387.1, 324 aa)
